# Protein modification > phosphorylation > TKL protein kinase superfamily > RLCK-VIII receptor-like protein kinase families > receptor-like protein kinase (RLCK-VIII)

Organism: Beta vulgaris subsp. vulgaris
Source: MapMan bin assignment (MapMan store resource 534)

Genes assigned to this bin (4):
bv5_124230_dppk, bv3_059830_ctrc, bv3_059910_csuc, bv5_101260_mcuq

Identifier: 18.4.1.38.1
Parent bin: Protein modification > phosphorylation > TKL protein kinase superfamily > RLCK-VIII receptor-like protein kinase families
